Organism: Legionella busanensis. Proteins placed by automatic annotation (unreviewed entries).

Member: glycerol-3-phosphate dehydrogenase [NAD(P)(+)] (EC 1.1.1.94); glycerol-3-phosphate dehydrogenase (NAD(+)) (EC 1.1.1.8). Genes: gpsA (NCTC13316_02370, A0A378JLR6)
  sn-glycerol 3-phosphate + NAD(+) = dihydroxyacetone phosphate + NADH + H(+) [RHEA:11092]
  sn-glycerol 3-phosphate + NADP(+) = dihydroxyacetone phosphate + NADPH + H(+) [RHEA:11096]

Pathway: glycerophospholipid metabolism (membrane lipid metabolism) in Legionella busanensis.
